MapMan bin: Solute transport > carrier-mediated transport > TOC superfamily > sugar efflux transporter (SWEET)
Species: Setaria italica
Database: MapMan bin assignment (PLAZA 5.0)
Identifier: 24.2.6.1
Parent bin: Solute transport > carrier-mediated transport > TOC superfamily

Genes assigned to this bin (24):
Seita.3G319400, Seita.9G405700, Seita.8G130200, Seita.5G284900, Seita.1G135500, Seita.5G218600, Seita.3G124900, Seita.5G021600, Seita.2G267700, Seita.9G410000, Seita.8G130300, Seita.6G225300, Seita.5G403300, Seita.1G135700, Seita.5G191200, Seita.5G019000, Seita.3G076900, Seita.3G235900, Seita.8G038600, Seita.3G077400, Seita.3G319200, Seita.1G171800, Seita.3G077500, Seita.1G135600
